biotin-carboxyl carrier protein assembly

Organism: Triticum urartu
Source: WheataCyc enzyme list, placed on PMN pathways by enzyme name (computationally predicted pathway/genome database)

Identifier: PWY0-1264
Synonyms: BCCP assembly; [biotin-carboxyl carrier protein]
Pathway class: Generation of Precursor Metabolites and Energy
Linked pathways: acetyl-CoA -> pyruvate decarboxylation to acetyl CoA; malonyl-CoA -> fatty acid biosynthesis initiation I
Evidence in the reference record: experimental

Summary (from the reference record of this pathway):
General Background Biotin-dependent carboxylases constitute a group of enzymes with many common features in structure and mechanism. These enzymes have been identified in prokaryotic and eukaryotic organisms. Some members of this family include acetyl-CoA carboxylase, propionyl-CoA carboxylase, pyruvate decarboxylase and the Propionibacterium freudenreichii transcarboxylase [PMID 8366018]. These enzymes are involved in various metabolic reactions such as lipogenesis, gluconeogenesis, and amino acid metabolism. Another group of bioin-dependent enzymes are the decarboxylases mediating sodium transport [PMID 2896195] (for an example, see biotin-dependent malonate decarboxylase from Malonomonas rubra). The different biotin-dependent enzymes have different architectures in different organisms. For example, eukaryotic acetyl-CoA carboxylases contain three functional modules in one large polypeptide (biotin carboxylase/biotin-carboxyl-carrier protein/carboxyltransferase), eukaryotic propionyl-CoA-carboxylases and bifunctional acetyl/propionyl-CoA carboxylases of Mycobacteria are composed of a coupled biotin carboxylase/biotin-carboxyl-carrier protein polypeptide and separate carboxyltransferase proteins, while all the subunits of Escherichia coli acetyl-CoA carboxylase exist as single proteins [PMID 8102604, 7909542, 8772169]. About This Pathway The enzyme acetyl-CoA carboxylase is one of the key enzymes in the biosynthesis of fatty acids (see superpathway of fatty acid biosynthesis initiation (E. coli)). The Escherichia coli K-12 enzyme complex is composed of two catalytic units and one carrier protein, encoded by four different genes. The catalytic units are biotin carboxylase (BC), a homodimer encoded by the accC gene, and acetyl-CoA carboxylase (ACCT), an α2β2 tetramer, encoded by the accA and accD genes. The carrier protein is the biotin carboxyl carrier protein (BCCP), a homodimer encoded by the accB gene. The BCCP monomer is biotinylated by the enzyme biotin-[acetyl-CoA-carboxylase] ligase. Following dimerization of the biotinylated monomers, biotin carboxylase (BC) catalyzes the addition of CO2 to the carrier protein dimer, forming a carboxylated-biotinylated [BCCP dimer] (carboxy-BCCP). a carboxylated-biotinylated [BCCP dimer] in turn is the substrate for ACCT, which transfers the carboxy group to acetyl-CoA, resulting in the formation of malonyl-CoA and the regeneration of biotin carboxyl carrier protein (dimer). Both biotinylation and carboxylation of the carrier protein require ATP, while the last step, transfer of the carboxy group to acetyl-CoA, does not [PMID 15749055]. The pathway has been summarized by the EC reaction 6.4.1.2, as follows: ATP + acetyl-CoA + hydrogencarbonate → malonyl-CoA + ADP + phosphate + H+

Reactions in order:
1. a [biotin carboxyl-carrier protein]-L-lysine + biotin + ATP => diphosphate + AMP + a [biotin carboxyl-carrier protein]-N6-biotinyl-L-lysine + H+ (EC 6.3.4.15; BIOTINLIG-RXN)
   enzyme: biotin-[acetyl-CoA-carboxylase] ligase, encoded by TuG1812G0500003342.01, TuG1812G0600001466.01, TuG1812G0500003545.01, TuG1812G0400003283.01, TuG1812G0300004982.01, TuG1812G0200001608.01, TuG1812G0500001584.01
2. 2 [biotin carboxyl-carrier protein]-N6-biotinyl-L-lysine => a [biotin carboxyl-carrier-protein dimer]-N6-biotinyl-L-lysine (RXN-7101; spontaneous)
3. a [biotin carboxyl-carrier-protein dimer]-N6-biotinyl-L-lysine + hydrogen carbonate + ATP => phosphate + a [carboxyl-carrier protein dimer]-N6-carboxybiotinyl-L-lysine + ADP + H+ (EC 6.3.4.14; BIOTIN-CARBOXYL-RXN)
   enzyme: biotin carboxylase, encoded by TuG1812G0300001204.01, TuG1812S0001433700.01, TuG1812S0001921100.01, TuG1812G0200000710.01, TuG1812G0300002571.01, TuG1812G0300005210.01, TuG1812G0300005679.01, TuG1812G0300005702.01
   follows step 4
4. acetyl-CoA + a [carboxyl-carrier protein dimer]-N6-carboxybiotinyl-L-lysine => malonyl-CoA + a [biotin carboxyl-carrier-protein dimer]-N6-biotinyl-L-lysine (EC 2.1.3.15; RXN0-5055)
   no enzyme is linked to this step in the database

Genes (15): TuG1812G0500003342.01, TuG1812G0600001466.01, TuG1812G0500003545.01, TuG1812G0400003283.01, TuG1812G0300004982.01, TuG1812G0200001608.01, TuG1812G0500001584.01, TuG1812G0300001204.01, TuG1812S0001433700.01, TuG1812S0001921100.01, TuG1812G0200000710.01, TuG1812G0300002571.01, TuG1812G0300005210.01, TuG1812G0300005679.01, TuG1812G0300005702.01
